Novobiocin biosynthesis - Cronobacter sakazakii ES15
KEGG pathway csk00401
Organism: Cronobacter sakazakii ES15 (Prokaryotes > Bacteria > Enterobacteria > Cronobacter)
The steps and any description are KEGG's general ones. This genome's genes are matched to them by orthology.
Class: Metabolism > Biosynthesis of other secondary metabolites

Reactions:
L-Tyrosine <=> 3-(4-Hydroxyphenyl)pyruvate. L-Tyrosine + 2-Oxoglutarate <=> 3-(4-Hydroxyphenyl)pyruvate + L-Glutamate (R00734, EC 2.6.1.1, 2.6.1.57, 2.6.1.9). Catalysed by aspartate aminotransferase: aspC (ES15_2511); histidinol-phosphate aminotransferase: hisC (ES15_1435); aromatic-amino-acid transaminase: tyrB (ES15_0419).
Prephenate => 3-(4-Hydroxyphenyl)pyruvate. Prephenate + NAD+ <=> 3-(4-Hydroxyphenyl)pyruvate + CO2 + NADH + H+ (R01728, EC 1.3.1.12). Catalysed by chorismate mutase / prephenate dehydrogenase: tyrA (ES15_0934).
